A KEGG organism pathway
Organism: Trichormus variabilis (Prokaryotes > Bacteria > Cyanobacteriota > Trichormus)
Genes are placed on KEGG's reference pathway by orthology. The organism may not use every step.

Genes:
Ava_0709: protein translocase subunit secY/sec61 alpha [K03076]
Ava_2550: protein translocase subunit secE/sec61 gamma [K03073]
Ava_0724: Preprotein translocase SecG subunit [K03075]
Ava_1490: SecD export membrane protein [K03072]
Ava_1489: protein translocase subunit secF [K03074]
Ava_3435: 60 kDa inner membrane insertion protein [K03217]
Ava_2124: protein translocase subunit secA [K03070; EC 7.4.2.8]
Ava_4358: signal recognition particle subunit FFH/SRP54 (srp54) [K03106; EC 3.6.5.4]
SRP RNA (Ava_R0054): RNA component of signal recognition particle [K01983]
Ava_0277: signal recognition particle-docking protein FtsY [K03110]
Ava_0069: arsenite efflux ATP-binding protein ArsA [K01551; EC 7.3.2.7, 7.3.-.-]
Ava_4268: arsenite efflux ATP-binding protein ArsA [K01551; EC 7.3.2.7, 7.3.-.-]
Ava_1815: Twin-arginine translocation protein TatA/E [K03116]
Ava_4449: Sec-independent protein translocase TatA [K03116]
Ava_0387: Sec-independent protein translocase TatC [K03118]
Ava_0121: signal peptidase I, Serine peptidase, MEROPS family S26A [K03100; EC 3.4.21.89]
Ava_0931: signal peptidase I, Serine peptidase, MEROPS family S26A [K03100; EC 3.4.21.89]
Ava_2475: signal peptidase II, Aspartic peptidase, MEROPS family A08 [K03101; EC 3.4.23.36]

This pathway is Protein export - Trichormus variabilis.
KEGG pathway ava03060
Class: Genetic Information Processing > Folding, sorting and degradation

The protein export is the active transport of proteins from the cytoplasm to the exterior of the cell, or to the periplasmic compartment in Gram-negative bacteria. The sec dependent pathway is the general protein export system that transports newly synthesized proteins into or across the cell membrane. The translocation channel is formed from a conserved trimeric membrane protein complex, called the Sec61/SecY complex. The twin-arginine translocation (Tat) pathway is another protein transport system that transports folded proteins in bacteria, archaea, and chloroplasts. Many Tat systems comprise three functionally different membrane proteins, TatA, TatB, and TatC, but TatA and TatE seem to have overlapping functions, with TatA having by far the more important role.
